D-glycero-D-manno-heptose 7-phosphate biosynthesis in Aeromonas sobria

Class: Carbohydrate biosynthesis. Proteins placed by automatic annotation (unreviewed entries).

Sub-pathway: D-glycero-alpha-D-manno-heptose 7-phosphate and D-glycero-beta-D-manno-heptose 7-phosphate from sedoheptulose 7-phosphate
Step 1 of 1: D-sedoheptulose-7-phosphate isomerase (EC 5.3.1.28). Genes: gmhA (CJP16_07865, A0A2N3J2G4)
  2 D-sedoheptulose 7-phosphate = D-glycero-alpha-D-manno-heptose 7-phosphate + D-glycero-beta-D-manno-heptose 7-phosphate [RHEA:27489]
